Cell wall organisation > cutin and suberin > cuticular lipid formation > alkane-forming pathway > CER1-CER3 alkane-forming complex > aldehyde decarbonylase component CER1
Trochodendron aralioides, MapMan bin assignment (PLAZA 5.0)

Identifier: 21.9.1.7.1.1
Parent bin: Cell wall organisation > cutin and suberin > cuticular lipid formation > alkane-forming pathway > CER1-CER3 alkane-forming complex

Genes assigned to this bin (5):
- TAR365G1257
- TAR627G0959
- TAR636G3491
- TAR624G0642
- TAR629G1388
